C21-steroid hormone metabolism in Chunga burmeisteri

Class: Lipid metabolism. Proteins placed by automatic annotation (unreviewed entries).

Member: cholesterol monooxygenase (side-chain-cleaving) (EC 1.14.15.6). Genes: Cyp11a1_1 (CHUBUR_R15757, A0A7K5GX46), Cyp11a1_0 (CHUBUR_R00535, A0A7K5GXE4)
  6 reduced [adrenodoxin] + cholesterol + 3 O2 + 6 H(+) = 4-methylpentanal + pregnenolone + 6 oxidized [adrenodoxin] + 4 H2O [RHEA:35739]
